Organism: Salipiger abyssi JLT2014, genome GCF_001975705.1 (Alphaproteobacteria); 5 of 9 orthologous groups of one pathway present.

- FolE2, GTP cyclohydrolase II (COG1469; EC 3.5.4.16): Ga0080574_RS18115 (WP_076702953.1, 363 aa)
  GTP + H2O = 7,8-dihydroneopterin 3'-triphosphate + formate + H(+)
- FolB, Dihydroneopterin aldolase (COG1539; EC 4.1.2.25): Ga0080574_RS06595 (WP_076696290.1, 307 aa)
  7,8-dihydroneopterin = 6-hydroxymethyl-7,8-dihydropterin + glycolaldehyde
- FolK, 7,8-dihydro-6-hydroxymethylpterin-pyrophosphokinase (COG0801; EC 2.7.6.3): Ga0080574_RS23470 (WP_076705344.1, 181 aa)
  6-hydroxymethyl-7,8-dihydropterin + ATP = (7,8-dihydropterin-6-yl)methyl diphosphate + AMP + H(+)
- FolP, Dihydropteroate synthase (COG0294; EC 2.5.1.15): Ga0080574_RS06600 (WP_076696293.1, 336 aa)
  (7,8-dihydropterin-6-yl)methyl diphosphate + 4-aminobenzoate = 7,8-dihydropteroate + diphosphate
- FolC, Folylpolyglutamate synthase/Dihydrofolate synthase (COG0285; EC 6.3.2.12;EC 6.3.2.17): Ga0080574_RS10380 (WP_076698382.1, 424 aa)
  7,8-dihydropteroate + L-glutamate + ATP = 7,8-dihydrofolate + ADP + phosphate + H(+); (6S)-5,6,7,8-tetrahydrofolyl-(gamma-L-Glu)(n) + L-glutamate + ATP = (6S)-5,6,7,8-tetrahydrofolyl-(gamma-L-Glu)(n+1) + ADP + phosphate + H(+)
Not found in this genome: FolE (COG0302), NIF3 (COG0327), PhoA (COG1785), FolA (COG0262)

Pathway or system: Folate biosynthesis.
